Pathway: Novobiocin biosynthesis - Sphingomonas cannabina
KEGG pathway scab00401
Organism: Sphingomonas cannabina (Prokaryotes > Bacteria > Alphaproteobacteria > Sphingomonas)
Projected from a reference pathway through KEGG orthologs, so not all of it need apply to this organism.
Class: Metabolism > Biosynthesis of other secondary metabolites

Reactions
L-Tyrosine <=> 3-(4-Hydroxyphenyl)pyruvate. L-Tyrosine + 2-Oxoglutarate <=> 3-(4-Hydroxyphenyl)pyruvate + L-Glutamate (R00734, EC 2.6.1.1, 2.6.1.9). Catalysed by aspartate aminotransferase: LZK98_01665; histidinol-phosphate aminotransferase: hisC (LZK98_00470).
Prephenate => 3-(4-Hydroxyphenyl)pyruvate. Prephenate + NAD+ <=> 3-(4-Hydroxyphenyl)pyruvate + CO2 + NADH + H+ (R01728, EC 1.3.1.12). Catalysed by cyclohexadieny/prephenate dehydrogenase: LZK98_00465.
